Pathway: Ubiquitin mediated proteolysis - Malus sylvestris (European crab apple)
KEGG pathway msyl04120
Organism: Malus sylvestris (European crab apple) (Eukaryotes > Plants > Eudicots > Rose family)
Genes are placed on KEGG's reference pathway by orthology. The organism may not use every step.
Class: Genetic Information Processing > Folding, sorting and degradation

Protein ubiquitination plays an important role in eukaryotic cellular processes. It mainly functions as a signal for 26S proteasome dependent protein degradation. The addition of ubiquitin to proteins being degraded is performed by a reaction cascade consisting of three enzymes, named E1 (ubiquitin activating enzyme), E2 (ubiquitin conjugating enzyme), and E3 (ubiquitin ligase). Each E3 has specificity to its substrate, or proteins to be targeted by ubiquitination. Many E3s are discovered in eukaryotes and they are classified into four types: HECT type, U-box type, single RING-finger type, and multi-subunit RING-finger type. Multi-subunit RING-finger E3s are exemplified by cullin-Rbx E3s and APC/C. They consist of a RING-finger-containing subunit (RBX1 or RBX2) that functions to bind E2s, a scaffold-like cullin molecule, adaptor proteins, and a target recognizing subunit that binds substrates.

## Genes
126594002: ubiquitin-60S ribosomal protein L40 [K02927]
LOC126583298 (126583298): ubiquitin-small subunit ribosomal protein S27Ae [K02977]
LOC126587131 (126587131): ubiquitin-small subunit ribosomal protein S27Ae [K02977]
LOC126596282 (126596282): ubiquitin-small subunit ribosomal protein S27Ae [K02977]
LOC126607954 (126607954): ubiquitin-small subunit ribosomal protein S27Ae [K02977]
LOC126612018 (126612018): ubiquitin-small subunit ribosomal protein S27Ae [K02977]
LOC126620244 (126620244): ubiquitin-small subunit ribosomal protein S27Ae [K02977]
LOC126585030 (126585030): S-phase kinase-associated protein 1 [K03094]
LOC126586617 (126586617): S-phase kinase-associated protein 1 [K03094]
LOC126591139 (126591139): S-phase kinase-associated protein 1 [K03094]
LOC126604646 (126604646): S-phase kinase-associated protein 1 [K03094]
LOC126604911 (126604911): S-phase kinase-associated protein 1 [K03094]
LOC126614315 (126614315): S-phase kinase-associated protein 1 [K03094]
LOC126622026 (126622026): S-phase kinase-associated protein 1 [K03094]
LOC126632347 (126632347): S-phase kinase-associated protein 1 [K03094]
126593116: ubiquitin-activating enzyme E1 1-like [K03178; EC 6.2.1.45]
LOC126590111 (126590111): cullin 1 [K03347]
LOC126596396 (126596396): cullin 1 [K03347]
LOC126606910 (126606910): cullin 1 [K03347]
LOC126616613 (126616613): cullin 1 [K03347]
LOC126627513 (126627513): cullin 1 [K03347]
EMB2771 (126629267): anaphase-promoting complex subunit 1 [K03348]
APC2 (126607271): anaphase-promoting complex subunit 2 [K03349]
APC4 (126586054): anaphase-promoting complex subunit 4 [K03351]
126582691: anaphase-promoting complex subunit 5 [K03352]
APC6 (126589952): anaphase-promoting complex subunit 6 [K03353]
LOC126597675 (126597675): anaphase-promoting complex subunit 7 [K03354]
LOC126606878 (126606878): anaphase-promoting complex subunit 7 [K03354]
APC10 (126613935): anaphase-promoting complex subunit 10 [K03357]
LOC126594078 (126594078): anaphase-promoting complex subunit 11 [K03358]
LOC126617632 (126617632): anaphase-promoting complex subunit 11 [K03358]
LOC126613785 (126613785): E3 ubiquitin-protein ligase RBX1 [K03868; EC 2.3.2.32]
LOC126613786 (126613786): E3 ubiquitin-protein ligase RBX1 [K03868; EC 2.3.2.32]
LOC126628536 (126628536): E3 ubiquitin-protein ligase RBX1 [K03868; EC 2.3.2.32]
LOC126583701 (126583701): cullin 3 [K03869]
LOC126596596 (126596596): cullin 3 [K03869]
LOC126607127 (126607127): cullin 3 [K03869]
LOC126611700 (126611700): cullin 3 [K03869]
LOC126589245 (126589245): elongin-C [K03872]
LOC126616808 (126616808): elongin-C [K03872]
LOC126605219 (126605219): elongin-B [K03873]
LOC126610957 (126610957): elongin-B [K03873]
126588459: E3 ubiquitin-protein ligase SINAT2-like isoform X1 [K04506; EC 2.3.2.27]
126628227: E3 ubiquitin-protein ligase SINAT3-like isoform X1 [K04506; EC 2.3.2.27]
126629364: E3 ubiquitin-protein ligase DIS1-like [K04506; EC 2.3.2.27]
LOC126600398 (126600398): E3 SUMO-protein ligase PIAS1 [K04706; EC 2.3.2.-]
LOC126625289 (126625289): E3 SUMO-protein ligase PIAS1 [K04706; EC 2.3.2.-]
126590664: ubiquitin-conjugating enzyme E2 20-like [K06688; EC 2.3.2.23]
126584813: ubiquitin-conjugating enzyme E2 10-like [K06689; EC 2.3.2.23]
126593604: ubiquitin-conjugating enzyme E2 28-like [K06689; EC 2.3.2.23]
LOC126587091 (126587091): STIP1 homology and U-box containing protein 1 [K09561; EC 2.3.2.27]
LOC126623675 (126623675): STIP1 homology and U-box containing protein 1 [K09561; EC 2.3.2.27]
DDB2 (126589035): DNA damage-binding protein 2 [K10140]
126584840: E3 ubiquitin-protein ligase COP1-like isoform X1 [K10143; EC 2.3.2.27]
126615857: WD repeat-containing protein RUP2-like [K10143; EC 2.3.2.27]
126628126: WD repeat-containing protein RUP2-like [K10143; EC 2.3.2.27]
126593788: E3 ubiquitin-protein ligase RZFP34 [K10144; EC 2.3.2.27]
ATCSA-1 (126604618): WD repeat-containing protein ATCSA-1-like [K10570]
DET1 (126587414): de-etiolated-1 [K10571]
126603249: ubiquitin-conjugating enzyme E2 1-like [K10573; EC 2.3.2.23]
126608669: ubiquitin-conjugating enzyme E2 2 [K10573; EC 2.3.2.23]
126632614: ubiquitin-conjugating enzyme E2 7-like isoform X1 [K10575; EC 2.3.2.23]
126630504: ubiquitin-conjugating enzyme E2-23 kDa-like [K10576; EC 2.3.2.23]
126601498: SUMO-conjugating enzyme SCE1-like [K10577]
126625849: ubiquitin-conjugating enzyme E2 10 [K10577]
126604997: NEDD8-conjugating enzyme Ubc12 [K10579; EC 2.3.2.34]
126606969: ubiquitin-conjugating enzyme E2 36-like [K10580; EC 2.3.2.23]
126622347: probable ubiquitin-conjugating enzyme E2 24 [K10581; EC 2.3.2.24]
LOC126592602 (126592602): ubiquitin-protein ligase E3 B [K10588; EC 2.3.2.26]
LOC126599810 (126599810): ubiquitin-protein ligase E3 B [K10588; EC 2.3.2.26]
126607039: E3 ubiquitin-protein ligase UPL6-like isoform X1 [K10589; EC 2.3.2.26]
126585475: E3 ubiquitin-protein ligase UPL3-like [K10590; EC 2.3.2.26]
126591051: E3 ubiquitin-protein ligase UPL1-like isoform X1 [K10592; EC 2.3.2.26]
126616264: E3 ubiquitin-protein ligase UPL1-like isoform X1 [K10592; EC 2.3.2.26]
126582170: probable ubiquitin conjugation factor E4 [K10597; EC 2.3.2.27]
LOC126597654 (126597654): pre-mRNA-processing factor 19-like [K10599; EC 2.3.2.27]
LOC126606827 (126606827): pre-mRNA-processing factor 19-like [K10599; EC 2.3.2.27]
LOC126625816 (126625816): E3 ubiquitin-protein ligase synoviolin [K10601; EC 2.3.2.27]
LOC126628234 (126628234): E3 ubiquitin-protein ligase synoviolin [K10601; EC 2.3.2.27]
LOC126613749 (126613749): E3 ubiquitin-protein ligase FANCL [K10606; EC 2.3.2.27]
126587800: cullin-4-like [K10609]
126585864: DNA damage-binding protein 1-like [K10610]
126600542: ubiquitin-like 1-activating enzyme E1 A [K10684; EC 6.2.1.45]
LOC126596448 (126596448): NEDD8-activating enzyme E1 [K10686; EC 6.2.1.64]
ECR1 (126608648): NEDD8-activating enzyme E1 [K10686; EC 6.2.1.64]
LOC126581924 (126581924): anaphase-promoting complex subunit 13 [K12456]
LOC126595908 (126595908): anaphase-promoting complex subunit 13 [K12456]
FUS9 (126615929): ubiquitin-conjugating enzyme E2 E [K20217; EC 2.3.2.23]
